Protoporphyrin-IX biosynthesis in Knoellia remsis

Class: Porphyrin-containing compound metabolism. Proteins placed by automatic annotation (unreviewed entries).

Sub-pathway: 5-aminolevulinate from L-glutamyl-tRNA(Glu)
Step 1 of 2: glutamyl-tRNA reductase (EC 1.2.1.70). Genes: hemA (BCF74_11062, A0A2T0UN19)
  (S)-4-amino-5-oxopentanoate + tRNA(Glu) + NADP(+) = L-glutamyl-tRNA(Glu) + NADPH + H(+) [RHEA:12344]
Step 2 of 2: glutamate-1-semialdehyde 2,1-aminomutase (EC 5.4.3.8). Genes: hemL (BCF74_11068, A0A2T0UN32)
  (S)-4-amino-5-oxopentanoate = 5-aminolevulinate [RHEA:14265]

Sub-pathway: coproporphyrinogen-III from 5-aminolevulinate
Step 1 of 4: porphobilinogen synthase (EC 4.2.1.24). Genes: BCF74_11065 (A0A2T0UN79)
  2 5-aminolevulinate = porphobilinogen + 2 H2O + H(+) [RHEA:24064]
Step 4 of 4: uroporphyrinogen decarboxylase (EC 4.1.1.37). Genes: hemE (BCF74_1242, A0A2T0U9Q6)
  uroporphyrinogen III + 4 H(+) = coproporphyrinogen III + 4 CO2 [RHEA:19865]
